Glycerophospholipid metabolism in Streptomyces resistomycificus

Class: Membrane lipid metabolism. Proteins placed by automatic annotation (unreviewed entries).

Member: glycerol-3-phosphate dehydrogenase [NAD(P)(+)] (EC 1.1.1.94); glycerol-3-phosphate dehydrogenase (NAD(+)) (EC 1.1.1.8). Genes: gpsA (ADK37_17505, A0A0L8L9L3)
  sn-glycerol 3-phosphate + NAD(+) = dihydroxyacetone phosphate + NADH + H(+) [RHEA:11092]
  sn-glycerol 3-phosphate + NADP(+) = dihydroxyacetone phosphate + NADPH + H(+) [RHEA:11096]
